Ubiquinone biosynthesis in Ralstonia pseudosolanacearum GMI1000

Genome GCF_000009125.1 (Betaproteobacteria); 8 of 9 orthologous groups present.

- UbiC, Chorismate lyase (COG3161; EC 4.1.3.40): RS_RS13905 (WP_043876655.1, 195 aa)
- UbiA, 4-hydroxybenzoate polyprenyltransferase (COG0382; EC 2.5.1.39): RS_RS00855 (WP_011000140.1, 474 aa), RS_RS13450 (WP_011002596.1, 291 aa)
- UbiD, 3-polyprenyl-4-hydroxybenzoate decarboxylase catalytic subunit (COG0043; EC 4.1.1.98): RS_RS03565 (WP_011000663.1, 503 aa)
- UbiX, 3-polyprenyl-4-hydroxybenzoate decarboxylase partner subunit (COG0163; EC 2.5.1.129): RS_RS14555 (WP_011002811.1, 218 aa)
- UbiH, 2-polyprenyl-6-methoxyphenol hydroxylase (COG0654; EC 1.14.13.240): RS_RS02530 (WP_011000467.1, 411 aa), RS_RS02725 (WP_011000504.1, 398 aa), RS_RS09210 (WP_011001764.1, 772 aa), RS_RS09265 (WP_011001775.1, 416 aa), RS_RS11255 (WP_011002169.1, 410 aa), RS_RS14495 (WP_011002799.1, 430 aa), RS_RS17345 (WP_011003353.1, 785 aa), RS_RS20490 (WP_011004000.1, 563 aa), RS_RS21495 (WP_011004208.1, 397 aa)
- AarF, Probable protein kinase of UbiI (COG0661): RS_RS02285 (WP_011000422.1, 525 aa)
- UbiG, 2-polyprenyl-6-hydroxyphenol methylase (COG2227; EC 2.1.1.222): RS_RS04465 (WP_019717804.1, 238 aa), RS_RS15160 (WP_011002921.1, 196 aa)
- COQ7, Demethoxyubiquinone hydroxylase (COG2941; EC 1.14.99.60): RS_RS14275 (WP_011002760.1, 211 aa)
Not found in this genome: COQ4 (COG5031)
